Pathway: Pentose and glucuronate interconversions - Piscinibacter gummiphilus
KEGG pathway rgu00040
Organism: Piscinibacter gummiphilus (Prokaryotes > Bacteria > Betaproteobacteria > Piscinibacter)
Derived from the reference map by orthology, which does not show that the pathway is active here.
Class: Metabolism > Carbohydrate metabolism

[Reactions]
* UDP-glucose <=> UDP-glucuronate. UDP-glucose + H2O + 2 NAD+ <=> UDP-glucuronate + 2 NADH + 2 H+ (R00286, EC 1.1.1.22). Catalysed by UDPglucose 6-dehydrogenase: A4W93_23475.
* D-Xylulose <=> D-Xylulose 5-phosphate. ATP + D-Xylulose <=> ADP + D-Xylulose 5-phosphate (R01639, EC 2.7.1.17). Catalysed by xylulokinase: A4W93_22125.
* Pectin => Pectate. Pectin + n H2O <=> n Methanol + Pectate (R02362, EC 3.1.1.11). Catalysed by pectinesterase: A4W93_01415.
* D-Glucose 1-phosphate => UDP-glucose. UTP + D-Glucose 1-phosphate <=> Diphosphate + UDP-glucose (R00289, EC 2.7.7.9). Catalysed by UTP--glucose-1-phosphate uridylyltransferase: A4W93_20590.
* L-Xylulose <=> L-Lyxose (R01906, EC 5.3.1.-). Catalysed by L-rhamnose isomerase / sugar isomerase: A4W93_00190, A4W93_06470.
* D-Xylose => D-Xylonolactone. D-Xylose + NAD+ <=> D-Xylonolactone + NADH + H+ (R01429, EC 1.1.1.175). Catalysed by D-xylose 1-dehydrogenase: A4W93_06560, A4W93_11065.
* D-Xylonolactone <=> D-Xylonate. D-Xylonolactone + H2O <=> D-Xylonate (R02427, EC 3.1.1.110). Catalysed by xylono-1,5-lactonase: A4W93_11075.
* 2,5-Dioxopentanoate => 2-Oxoglutarate. 2,5-Dioxopentanoate + NADP+ + H2O <=> 2-Oxoglutarate + NADPH + H+ (R00264, EC 1.2.1.26). Catalysed by 2,5-dioxopentanoate dehydrogenase: A4W93_01595.
* 2,5-Dioxopentanoate => 2-Oxoglutarate. 2,5-Dioxopentanoate + NAD+ + H2O <=> 2-Oxoglutarate + NADH + H+ (R11768, EC 1.2.1.-). Catalysed by alpha-ketoglutaric semialdehyde dehydrogenase: A4W93_11050, A4W93_28705.
* D-Xylose <=> D-Xylulose (R01432, EC 5.3.1.5). Catalysed by xylose isomerase: A4W93_22120.
* Pectate => 4-(4-Deoxy-alpha-D-gluc-4-enuronosyl)-D-galacturonate. Pectate <=> 4-(4-Deoxy-alpha-D-gluc-4-enuronosyl)-D-galacturonate + Pectate (R02361, EC 4.2.2.2). Catalysed by pectate lyase: A4W93_15815.
* D-Ribulose 5-phosphate <=> D-Xylulose 5-phosphate (R01529, EC 5.1.3.1). Catalysed by ribulose-phosphate 3-epimerase: A4W93_02425.
* D-Ribulose 1-phosphate <=> Glycerone phosphate + Glycolaldehyde (R12696, EC 4.1.2.17). Catalysed by L-fuculose-phosphate aldolase: A4W93_21235.
* D-Arabitol <=> D-Xylulose. D-Arabitol + NAD+ <=> D-Xylulose + NADH + H+ (R05604, EC 1.1.1.11). Catalysed by D-arabinitol 4-dehydrogenase: A4W93_18800.
